Chorismate biosynthesis in Streptomyces roseochromogenus subsp. oscitans DS 12.976

Class: Metabolic intermediate biosynthesis. Proteins placed by automatic annotation (unreviewed entries).

Sub-pathway: chorismate from D-erythrose 4-phosphate and phosphoenolpyruvate
Step 1 of 7: 3-deoxy-7-phosphoheptulonate synthase (EC 2.5.1.54). Genes: M878_33520 (V6JTY9), M878_11365 (V6KRY5)
  D-erythrose 4-phosphate + phosphoenolpyruvate + H2O = 7-phospho-2-dehydro-3-deoxy-D-arabino-heptonate + phosphate [RHEA:14717]
Step 2 of 7: 3-dehydroquinate synthase (EC 4.2.3.4). Genes: aroB (M878_37230, V6JNE7)
  7-phospho-2-dehydro-3-deoxy-D-arabino-heptonate = 3-dehydroquinate + phosphate [RHEA:21968]
Step 3 of 7: 3-dehydroquinate dehydratase (EC 4.2.1.10). Genes: aroQ (M878_34475, V6K132)
  3-dehydroquinate = 3-dehydroshikimate + H2O [RHEA:21096]
Step 5 of 7: shikimate kinase (EC 2.7.1.71). Genes: aroK (M878_37225, V6JX42)
  shikimate + ATP = 3-phosphoshikimate + ADP + H(+) [RHEA:13121]
Step 6 of 7: 3-phosphoshikimate 1-carboxyvinyltransferase (EC 2.5.1.19). Genes: aroA (M878_14470, V6KKY3)
  3-phosphoshikimate + phosphoenolpyruvate = 5-O-(1-carboxyvinyl)-3-phosphoshikimate + phosphate [RHEA:21256]
Step 7 of 7: chorismate synthase (EC 4.2.3.5). Genes: aroC (M878_37220, V6JP11)
  5-O-(1-carboxyvinyl)-3-phosphoshikimate = chorismate + phosphate [RHEA:21020]
